Organism: Gossypium hirsutum
Source: MapMan bin assignment (PLAZA 5.0)

Genes assigned to this bin (4):
Gohir.A09G121600, Gohir.D09G117700, Gohir.D01G119900, Gohir.A01G130800

MapMan bin: RNA biosynthesis > RNA polymerase II-dependent transcription > transcription initiation > basal transcription factor (TFIIb)
Identifier: 15.3.3.2
Parent bin: RNA biosynthesis > RNA polymerase II-dependent transcription > transcription initiation
